Pathway: Vitamin B6 metabolism - Methanobacterium alkalithermotolerans
KEGG pathway meme00750
Organism: Methanobacterium alkalithermotolerans (Prokaryotes > Archaea > Methanobacteriota > Methanobacterium)
Derived from the reference map by orthology, which does not show that the pathway is active here.
Class: Metabolism > Metabolism of cofactors and vitamins

[Reactions]
* D-Ribose 5-phosphate + D-Glyceraldehyde 3-phosphate + L-Glutamine => Pyridoxal phosphate. D-Ribose 5-phosphate + D-Glyceraldehyde 3-phosphate + L-Glutamine <=> Pyridoxal phosphate + L-Glutamate + 3 H2O + Orthophosphate (R10089, EC 4.3.3.6). Catalysed by pyridoxal 5'-phosphate synthase pdxS subunit: pdxS (HYG87_02525); pyridoxal 5'-phosphate synthase pdxT subunit: pdxT (HYG87_10115).
* O-Phospho-4-hydroxy-L-threonine => 4-Hydroxy-L-threonine. O-Phospho-4-hydroxy-L-threonine + H2O <=> 4-Hydroxy-L-threonine + Orthophosphate (R05086, EC 4.2.3.1). Catalysed by threonine synthase: HYG87_00090.

[Modules complete in this genome]
* Pyridoxal phosphate biosynthesis, R5P + glyceraldehyde-3P + glutamine => pyridoxal-P (M00916)
